D-erythroascorbate biosynthesis in Fusarium circinatum

Class: Cofactor biosynthesis. Proteins placed by automatic annotation (unreviewed entries).

Sub-pathway: dehydro-D-arabinono-1,4-lactone from D-arabinose
Step 2 of 2: D-arabinono-1,4-lactone oxidase (EC 1.1.3.37). Genes: FCIRC_8149 (A0A8H5TPC7)
  D-arabinono-1,4-lactone + O2 = dehydro-D-arabinono-1,4-lactone + H2O2 + H(+) [RHEA:23756]

Not placed at a step:
Other members. Genes: FCIRC_2930 (A0A8H5X9Q5)
